7,8-dihydroneopterin triphosphate biosynthesis in Entomomonas moraniae

Class: Cofactor biosynthesis. Proteins placed by automatic annotation (unreviewed entries).

Sub-pathway: 7,8-dihydroneopterin triphosphate from GTP
Step 1 of 1: GTP cyclohydrolase I (EC 3.5.4.16). Genes: folE (DM558_05145, A0A3Q9JI93)
  GTP + H2O = 7,8-dihydroneopterin 3'-triphosphate + formate + H(+) [RHEA:17473]
